Gluconeogenesis in Rhodococcus rhodnii LMG 5362

Class: Carbohydrate biosynthesis. Proteins placed by automatic annotation (unreviewed entries).

Member: phosphoenolpyruvate carboxykinase (GTP) (EC 4.1.1.32). Genes: pckG (Rrhod_2340, R7WQW4)
  oxaloacetate + GTP = phosphoenolpyruvate + GDP + CO2 [RHEA:10388]
Member: fructose-bisphosphatase (EC 3.1.3.11). Genes: Rrhod_3105 (R7WK30)
  beta-D-fructose 1,6-bisphosphate + H2O = beta-D-fructose 6-phosphate + phosphate [RHEA:11064]
Member: glucose-6-phosphate isomerase (EC 5.3.1.9). Genes: pgi (Rrhod_2916, R7WKD8)
  alpha-D-glucose 6-phosphate = beta-D-fructose 6-phosphate [RHEA:11816]
Member: triose-phosphate isomerase (EC 5.3.1.1). Genes: tpiA (Rrhod_2869, R7WKG8)
  D-glyceraldehyde 3-phosphate = dihydroxyacetone phosphate [RHEA:18585]
Member: pyruvate carboxylase (EC 6.4.1.1). Genes: Rrhod_3282 (R7WNA0)
  hydrogencarbonate + pyruvate + ATP = oxaloacetate + ADP + phosphate + H(+) [RHEA:20844]
